Vesicle trafficking > Golgi-ER retrograde trafficking > Coat protein I (COPI) coatomer machinery
Micromonas commoda, MapMan bin assignment (PLAZA 5.0)

Identifier: 22.2.1
Parent bin: Vesicle trafficking > Golgi-ER retrograde trafficking
Child terms with annotated genes: Vesicle trafficking > Golgi-ER retrograde trafficking > Coat protein I (COPI) coatomer machinery > coat protein complex (8)

Vesicle trafficking > Golgi-ER retrograde trafficking > Coat protein I (COPI) coatomer machinery > coat protein complex (8):
MCO01G312, MCO01G333, MCO01G334, MCO07G001, MCO07G642, MCO11G236, MCO13G132, MCO15G059
